Sulfur metabolism - Burkholderia gladioli ATCC 10248
KEGG pathway bgo00920
Organism: Burkholderia gladioli ATCC 10248 (Prokaryotes > Bacteria > Betaproteobacteria > Burkholderia)
Genes are placed on KEGG's reference pathway by orthology. The organism may not use every step.
Class: Metabolism > Energy metabolism

[Assimilatory sulfate reduction, sulfate => H2S (module M00176, complete in this genome)]
1) Sulfate <=> Adenylyl sulfate. ATP + Sulfate <=> Diphosphate + Adenylyl sulfate (R00529, EC 2.7.7.4). Catalysed by sulfate adenylyltransferase subunit 1: cysN (BM43_2813), cysN (BM43_666); sulfate adenylyltransferase subunit 2: cysD (BM43_2812), cysD (BM43_667).
2) Adenylyl sulfate => 3'-Phosphoadenylyl sulfate. ATP + Adenylyl sulfate <=> ADP + 3'-Phosphoadenylyl sulfate (R00509, EC 2.7.1.25). Catalysed by adenylylsulfate kinase: cysC (BM43_4852), cysC (BM43_2794).
3) 3'-Phosphoadenylyl sulfate => Sulfite. Thioredoxin + 3'-Phosphoadenylyl sulfate <=> Thioredoxin disulfide + Sulfite + Adenosine 3',5'-bisphosphate (R02021, EC 1.8.4.8). Catalysed by phosphoadenosine phosphosulfate reductase: BM43_668.
4) Sulfite <=> Hydrogen sulfide. Hydrogen sulfide + 3 NADP+ + 3 H2O <=> Sulfite + 3 NADPH + 3 H+ (R00858, EC 1.8.1.2). Catalysed by sulfite reductase (NADPH) flavoprotein alpha-component: BM43_5365; sulfite reductase (NADPH) hemoprotein beta-component: BM43_7209, BM43_670.

[Dimethylsulfoniopropionate (DMSP) degradation, demethylation pathway, DMSP => methanethiol (module M00990, partly present)]
1) S,S-Dimethyl-beta-propiothetin => 3-(Methylthio)propanoate. Reaction R10333. No gene is listed for this step.
2) 3-(Methylthio)propanoate => 3-(Methylthio)propanoyl-CoA. ATP + 3-(Methylthio)propanoate + CoA <=> AMP + Diphosphate + 3-(Methylthio)propanoyl-CoA (R10820, EC 6.2.1.44). Catalysed by 3-(methylthio)propionyl---CoA ligase: BM43_3693, BM43_5138.
3) 3-(Methylthio)propanoyl-CoA => 3-(Methylthio)acryloyl-CoA. 3-(Methylthio)propanoyl-CoA + Acceptor <=> 3-(Methylthio)acryloyl-CoA + Reduced acceptor (R11130, EC 1.3.99.41). Catalysed by 3-(methylsulfanyl)propanoyl-CoA dehydrogenase: BM43_2359, BM43_923.
4) 3-(Methylthio)acryloyl-CoA => Methanethiol + Acetaldehyde. Reaction R10936. No gene is listed for this step.

[Further reactions]
* L-Serine => O-Acetyl-L-serine. L-Serine + Acetyl-CoA <=> O-Acetyl-L-serine + CoA (R00586, EC 2.3.1.30). Catalysed by serine O-acetyltransferase: cysE (BM43_109), BM43_6890.
* Thiosulfate => Sulfate. Thiosulfate + 5 H2O + 8 Ferricytochrome c <=> 2 Sulfate + 8 Ferrocytochrome c + 10 H+ (R10151). Catalysed by sulfane dehydrogenase subunit SoxC: BM43_5312; S-disulfanyl-L-cysteine oxidoreductase SoxD: BM43_5313.
* O-Succinyl-L-homoserine + Hydrogen sulfide => Succinate + L-Homocysteine. O-Succinyl-L-homoserine + Hydrogen sulfide <=> L-Homocysteine + Succinate (R01288, EC 2.5.1.-). Catalysed by O-succinylhomoserine sulfhydrylase: metZ (BM43_5523).
* Hydrogen sulfide => Polysulfide. n Hydrogen sulfide + n Quinone <=> Polysulfide + n Hydroquinone (R10152, EC 1.8.5.4). Catalysed by sulfide:quinone oxidoreductase: BM43_3558.
* Thiosulfate => Sulfite. Thiosulfate + Cyanide ion <=> Sulfite + Thiocyanate (R01931, EC 2.8.1.1). Catalysed by thiosulfate/3-mercaptopyruvate sulfurtransferase: BM43_5807.
* L-Homoserine => O-Succinyl-L-homoserine. Succinyl-CoA + L-Homoserine <=> CoA + O-Succinyl-L-homoserine (R01777, EC 2.3.1.46). Catalysed by homoserine O-acetyltransferase/O-succinyltransferase: BM43_5254, metX (BM43_1321).
* Alkanesulfonate => Sulfite. Alkanesulfonate + Reduced FMN + Oxygen <=> Aldehyde + FMN + Sulfite + H2O (R07210, EC 1.14.14.5). Catalysed by FMN reductase: BM43_4261, msuE (BM43_5297); alkanesulfonate monooxygenase: BM43_3311, BM43_5990, ssuD (BM43_3152), BM43_7406.
* Dimethyl sulfone => Methanesulfonic acid. Dimethyl sulfone + 2 Reduced FMN + 2 Oxygen <=> Methanesulfonic acid + Formaldehyde + 2 FMN + 2 H2O (R10203, EC 1.14.14.35). Catalysed by dimethylsulfone monooxygenase: sfnG (BM43_4541).
* Methanesulfonic acid => Sulfite. Methanesulfonic acid + Reduced FMN + Oxygen <=> FMN + Sulfite + H2O + Formaldehyde (R10206, EC 1.14.14.34, 1.14.14.5). Catalysed by FMN reductase: BM43_4261, msuE; alkanesulfonate monooxygenase: BM43_3311, BM43_5990, ssuD, BM43_7406.

[Other genes on the map]
* BM43_1155: sulfate ABC transporter, sulfate-binding family protein [K02048]
* BM43_3242: sulfate ABC transporter, sulfate-binding family protein [K23163]
* cysT (BM43_3243): sulfate ABC transporter, permease protein CysT [K02046]
* cysW (BM43_3244): sulfate ABC transporter, permease protein CysW [K02047]
* cysA (BM43_3245): sulfate ABC transporter, ATP-binding family protein [K02045; EC 7.3.2.3]
* tauA (BM43_1091): taurine ABC transporter, periplasmic binding protein [K15551]
* BM43_1089: binding--dependent transport system inner membrane component family protein [K15552]
* BM43_1090: ABC transporter family protein [K10831; EC 7.6.2.7]
* BM43_4832: ABC transporter, substrate-binding, aliphatic sulfonates family protein [K15553]
* BM43_5391: ABC transporter, substrate-binding, aliphatic sulfonates family protein [K15553]
* BM43_5996: ABC transporter, substrate-binding, aliphatic sulfonates family protein [K15553]
* BM43_4846: ABC transporter, substrate-binding, aliphatic sulfonates family protein [K15553]
* BM43_4847: ABC transporter, substrate-binding, aliphatic sulfonates family protein [K15553]
* BM43_5344: bacterial extracellular solute-binding s, 3 family protein [K15553]
* BM43_5657: ABC transporter, substrate-binding, aliphatic sulfonates family protein [K15553]
* BM43_6658: NMT1-like family protein [K15553]
* BM43_860: NMT1-like family protein [K15553]
* BM43_2929: NMT1-like family protein [K15553]
* BM43_5992: bacterial extracellular solute-binding s, 3 family protein [K15553]
* BM43_5202: NMT1-like family protein [K15553]
* BM43_5993: binding--dependent transport system inner membrane component family protein [K15554]
* BM43_3153: binding--dependent transport system inner membrane component family protein [K15554]
* BM43_5345: binding--dependent transport system inner membrane component family protein [K15554]
* BM43_5346: binding--dependent transport system inner membrane component family protein [K15554]
* BM43_5658: binding--dependent transport system inner membrane component family protein [K15554]
* BM43_5204: binding--dependent transport system inner membrane component family protein [K15554]
* BM43_3154: ABC transporter family protein [K15555; EC 7.6.2.14]
* BM43_5347: ABC transporter family protein [K15555; EC 7.6.2.14]
* BM43_5659: ABC transporter family protein [K15555; EC 7.6.2.14]
* BM43_5203: ABC transporter family protein [K15555; EC 7.6.2.14]
* BM43_5994: ABC transporter family protein [K15555; EC 7.6.2.14]

[Modules complete in this genome]
* Assimilatory sulfate reduction, sulfate => H2S (M00176)
